Isoleucine, leucine, valine biosynthesis in Nodosilinea sp. E11

Genome GCF_032813545.1 (Cyanobacteriota); 10 of 11 orthologous groups present.

- IlvA, Threonine deaminase (COG1171; EC 4.3.1.19): RRF56_RS23830 (WP_317035642.1, 503 aa)
- IlvB, Acetolactate synthase large subunit (COG0028; EC 2.2.1.6): RRF56_RS14560 (WP_317033891.1, 617 aa), RRF56_RS18320 (WP_317034600.1, 545 aa)
- IlvH, Acetolactate synthase small subunit (COG0440; EC 2.2.1.6): RRF56_RS23100 (WP_317038374.1, 173 aa)
- IlvC, Ketol-acid reductoisomerase (COG0059; EC 1.1.1.86): RRF56_RS07150 (WP_317036947.1, 331 aa)
- IlvD, Dihydroxyacid dehydratase (COG0129; EC 4.2.1.9): RRF56_RS08710 (WP_317037245.1, 631 aa)
- LeuA, Isopropylmalate synthase (COG0119; EC 2.3.3.13): RRF56_RS04925 (WP_317036515.1, 369 aa), RRF56_RS11365 (WP_317037759.1, 556 aa), RRF56_RS15200 (WP_317034015.1, 566 aa), RRF56_RS24820 (WP_317035831.1, 539 aa)
- LeuC, 3-isopropylmalate dehydratase large subunit (COG0065; EC 4.2.1.33): RRF56_RS07890 (WP_317037090.1, 470 aa)
- LeuD, 3-isopropylmalate dehydratase small subunit (COG0066; EC 4.2.1.33): RRF56_RS14265 (WP_317038309.1, 195 aa)
- IlvE, Branched-chain amino acid aminotransferase (COG0115; EC 2.6.1.42): RRF56_RS05830 (WP_317036694.1, 267 aa), RRF56_RS07725 (WP_317037059.1, 304 aa)
- AspB, Alanine aminotransferase (COG0436; EC 2.6.1.2): RRF56_RS07610 (WP_317037036.1, 400 aa), RRF56_RS16515 (WP_317034275.1, 394 aa), RRF56_RS20165 (WP_317034949.1, 411 aa), RRF56_RS25155 (WP_317035896.1, 391 aa)
Not found in this genome: TyrB (COG1448)
